EMBL GEMs Cellvibrio mixtus subsp mixtus J3 8: Putative Transporters
Organism: Cellvibrio mixtus subsp mixtus J3 8
4 reactions and 1 gene.
The model file names no subsystems; reactions are grouped by the subsystem or pathway that their identifiers have in BiGG, VMH, KEGG or MetaCyc, so a group may be only a fragment of its pathway.

1. Cyanate transport via proton symport
   Cyanate [extracellular space] + H+ [extracellular space] => Cyanate [cytosol] + H+ [cytosol]

2. D-galactarte transport via proton symport, reversible
   D-Galactarate [extracellular space] + H+ [extracellular space] <=> D-Galactarate [cytosol] + H+ [cytosol]

3. 3-hydroxycinnamic acid transport via proton symport, reversible
   3-hydroxycinnamic acid [extracellular space] + H+ [extracellular space] <=> 3-hydroxycinnamic acid [cytosol] + H+ [cytosol]

4. 3-phenylpropionate transport via proton symport, reversible
   H+ [extracellular space] + Phenylpropanoate [extracellular space] <=> H+ [cytosol] + Phenylpropanoate [cytosol]
   Genes: WP_084128138.1